Organism: Mus musculus
Source: Rat Genome Database disease ontology annotations
Evidence codes: ISO sequence orthology

Genes annotated directly (1):
- Fut8 (fucosyltransferase 8): ISO from OMIM; ISO from ClinVar PMID:24033266

Disease: Congenital Disorder of Glycosylation with Defective Fucosylation 1
Identifier: DOID:9003434
Synonyms: CDGF1; FUT8-RELATED CONDITION
Parent terms: is a Congenital Disorder of Glycosylation with Defective Fucosylation
